Regulon: Cagra.0342s0017 targets
Species: Capsella grandiflora
Database: PlantRegMap
Method: promoter motif matches that lie in conserved elements or pass the FunTFBS conservation filter

Targets with a functional binding site (FunTFBS) (9):
Cagra.2007s0015, Cagra.3366s0020, Cagra.0757s0004, Cagra.7094s0008, Cagra.2117s0001, Cagra.2519s0058, Cagra.1954s0007, Cagra.11658s0002, Cagra.7094s0009

Targets with a motif in a conserved element (91):
Cagra.0003s0026, Cagra.0007s0095, Cagra.0084s0043, Cagra.0094s0011, Cagra.0114s0028, Cagra.0147s0008, Cagra.0179s0031, Cagra.0202s0059, Cagra.0228s0061, Cagra.0248s0137, Cagra.0301s0022, Cagra.0301s0023, Cagra.0434s0031, Cagra.0447s0006, Cagra.0450s0015, Cagra.0483s0068, Cagra.0483s0069, Cagra.0594s0008, Cagra.0596s0042, Cagra.0605s0095, Cagra.0666s0031, Cagra.0691s0003, Cagra.0897s0028, Cagra.0946s0035, Cagra.0946s0036,
Cagra.0993s0042, Cagra.0993s0102, Cagra.1013s0020, Cagra.1013s0021, Cagra.10427s0028, Cagra.10427s0038, Cagra.1062s0004, Cagra.10840s0019, Cagra.10840s0020, Cagra.1111s0004, Cagra.1111s0013, Cagra.1194s0029, Cagra.1225s0114, Cagra.1261s0024, Cagra.1268s0043, Cagra.1317s0018, Cagra.13273s0003, Cagra.1329s0004, Cagra.1508s0058, Cagra.1618s0004, Cagra.1618s0014, Cagra.1636s0007, Cagra.1642s0030, Cagra.1642s0031, Cagra.1725s0097,
Cagra.1725s0098, Cagra.1777s0033, Cagra.18121s0001, Cagra.1884s0014, Cagra.1961s0097, Cagra.1968s0121, Cagra.2026s0019, Cagra.2098s0064, Cagra.2175s0007, Cagra.2231s0013, Cagra.2236s0047, Cagra.2261s0001, Cagra.2261s0010, Cagra.2350s0092, Cagra.23907s0015, Cagra.2471s0045, Cagra.2515s0002, Cagra.2515s0019, Cagra.2519s0030, Cagra.29212s0001, Cagra.3356s0085, Cagra.3359s0005, Cagra.3501s0014, Cagra.3527s0035, Cagra.3706s0011,
Cagra.3706s0062, Cagra.4091s0031, Cagra.4237s0010, Cagra.4237s0011, Cagra.4395s0127, Cagra.4396s0011, Cagra.4497s0012, Cagra.4553s0009, Cagra.5557s0007, Cagra.6296s0008, Cagra.6942s0002, Cagra.6942s0022, Cagra.6942s0023, Cagra.7094s0006, Cagra.7623s0004, Cagra.7793s0001
